Nicotinate and nicotinamide metabolism in Prevotella timonensis (metagenomic species pangenome msp_0739c)
Subsystem of Gut microbiome atlas model msp_0739c, a genome-scale metabolic model of Prevotella timonensis (metagenomic species pangenome msp_0739c). It holds 17 reactions.
The model file names no subsystems; reactions are grouped by the subsystem or pathway that their identifiers have in BiGG, VMH, KEGG or MetaCyc, so a group may be only a fragment of its pathway.

1. NAD+ phosphohydrolase, EC 3.6.1.22, 3.6.1.9
   H2O + NAD => AMP + Nicotinamide ribonucleotide  (cytosol)

2. ATP:nicotinamide-nucleotide adenylyltransferase, EC 2.7.7.1, 2.7.7.18
   ATP + Nicotinamide ribonucleotide <=> NAD + PPi  (cytosol)

3. Nicotinamide-D-ribonucleotide amidohydrolase, EC 3.5.1.42
   H2O + Nicotinamide ribonucleotide => NH3 + Nicotinate ribonucleotide  (cytosol)

4. ATP:nicotinamide-nucleotide adenylyltransferase, EC 2.7.7.1, 2.7.7.18
   ATP + Nicotinate ribonucleotide <=> PPi + Deamido-NAD  (cytosol)

5. Deamido-NAD+:L-glutamine amido-ligase (AMP-forming), EC 6.3.5.1
   H2O + ATP + L-Glutamine + Deamido-NAD => NAD + PPi + AMP + L-Glutamate  (cytosol)

6. Deamino-NAD+ nucleotidohydrolase, EC 3.6.1.9, 3.6.1.22
   H2O + Deamido-NAD => AMP + Nicotinate ribonucleotide  (cytosol)

7. Nicotinate D-ribonucleotide phosphohydrolase, EC 3.1.3.5
   H2O + Nicotinate ribonucleotide => Phosphate + H+ + Nicotinate D-ribonucleoside  (cytosol)

8. Nicotinate D-ribonucleoside:orthophosphate ribosyltransferase, EC 2.4.2.1
   Phosphate + Nicotinate D-ribonucleoside <=> Niacin + Ribose 1-phosphate  (cytosol)

9. N-Ribosylnicotinamide:orthophosphate ribosyltransferase, EC 2.4.2.1
   Phosphate + N-Ribosylnicotinamide <=> Nicotinamide + Ribose 1-phosphate  (cytosol)

10. Nicotinate-nucleotide:pyrophosphate phosphoribosyltransferase, EC 2.4.2.19
   CO2 + PPi + Nicotinate ribonucleotide <=> 2 H+ + PRPP + Quinolinate  (cytosol)

11. Nicotinamide ribonucleotide phosphohydrolase, EC 3.1.3.5
   H2O + Nicotinamide ribonucleotide => Phosphate + H+ + N-Ribosylnicotinamide  (cytosol)

12. N-Ribosylnicotinamide ribohydrolase, EC 3.2.2.1
   H2O + N-Ribosylnicotinamide => H+ + D-Ribose + Nicotinamide  (cytosol)

13. ATP:NAD+ 2'-phosphotransferase, EC 2.7.1.23
   ATP + NAD => NADP + ADP  (cytosol)

14. L-aspartate oxidase, EC 1.4.3.16
   O2 + L-Aspartate => H2O2 + H+ + Iminoaspartate  (cytosol)

15. quinolinate synthase, EC 2.5.1.72
   Glycerone-phosphate + Iminoaspartate => 2 H2O + Phosphate + H+ + Quinolinate  (cytosol)

16. nicotinate:NADP+ 6-oxidoreductase (hydroxylating), EC 1.17.1.5
   NADPH + H+ + 6-Hydroxynicotinate => H2O + NADP + Niacin  (cytosol)

17. 2,3-Dimethylmalate hydro-lyase, EC 4.2.1.85
   2,3-Dimethylmalate <=> H2O + Dimethylmaleic acid  (cytosol)